Putative Transporters in Agrobacterium vitis S4
Subsystem of EMBL GEMs Agrobacterium vitis S4, a genome-scale metabolic model of Agrobacterium vitis S4. It holds 3 reactions and 1 gene.
The model file names no subsystems; reactions are grouped by the subsystem or pathway that their identifiers have in BiGG, VMH, KEGG or MetaCyc, so a group may be only a fragment of its pathway.

1. D-galactarte transport via proton symport, reversible (GALCTt2r)
   D-Galactarate [extracellular space] + H+ [extracellular space] <=> D-Galactarate [cytosol] + H+ [cytosol]

2. 3-hydroxycinnamic acid transport via proton symport, reversible (HCINNMt2r)
   3-hydroxycinnamic acid [extracellular space] + H+ [extracellular space] <=> 3-hydroxycinnamic acid [cytosol] + H+ [cytosol]
   Genes: WP_015915208.1

3. 3-(3-hydroxyphenyl)propionate transport via proton symport, reversible (HPPPNt2r)
   3-(3-hydroxy-phenyl)propionate [extracellular space] + H+ [extracellular space] <=> 3-(3-hydroxy-phenyl)propionate [cytosol] + H+ [cytosol]
   Genes: WP_015915208.1